Prephenate biosynthesis in Helicobacter japonicus

Class: Metabolic intermediate biosynthesis. Proteins placed by automatic annotation (unreviewed entries).

Sub-pathway: prephenate from chorismate
Step 1 of 1: chorismate mutase (EC 5.4.99.5); prephenate dehydratase (EC 4.2.1.51). Genes: pheA (LS65_000430, A0A4U8TSR0)
  chorismate = prephenate [RHEA:13897]
  prephenate + H(+) = 3-phenylpyruvate + CO2 + H2O [RHEA:21648]
